One subsystem of Gut microbiome atlas model msp_0926, a genome-scale metabolic model of unclassified Dialister (metagenomic species pangenome msp_0926): 8 reactions.
The model file names no subsystems; reactions are grouped by the subsystem or pathway that their identifiers have in BiGG, VMH, KEGG or MetaCyc, so a group may be only a fragment of its pathway.

reaction | equation | compartment | EC | gene rule | PMID
UDP-N-acetylmuramoyl-L-alanyl-D-glutamyl-L-lysine:alanyl-D-alanine | ATP + Ala-Ala + UDP-N-acetylmuramoyl-L-alanyl-D-glutamyl-L-lysine → ADP + Phosphate + H+ + UDP-N-acetylmuramoyl-L-alanyl-D-glutamyl-L-lysyl-D-alanyl-D-alanine | cytosol | 6.3.2.10 | - | -
UDP-N-acetylmuramoyl-L-alanyl-D-glutamyl-L-lysine:alanyl-D-alanine | ATP + Ala-Ala + UDP-N-acetylmuramoyl-L-alanyl-gamma-D-glutamyl-L-lysine → ADP + Phosphate + H+ + UDPMurAc(oyl-L-Ala-D-gamma-Glu-L-Lys-D-Ala-D-Ala) | cytosol | 6.3.2.10 | - | -
UDPMurAc(oyl-L-Ala-D-gamma-Glu-L-Lys-D-Ala-D-Ala):undecaprenyl- | Undecaprenylphosphate + UDPMurAc(oyl-L-Ala-D-gamma-Glu-L-Lys-D-Ala-D-Ala) ⇌ UMP + MurAc(oyl-L-Ala-D-gamma-Glu-L-Lys-D-Ala-D-Ala)-diphospho- undecaprenol | cytosol | 2.7.8.13 | - | -
UDPMurAc(oyl-L-Ala-D-gamma-Glu-L-Lys-D-Ala-D-Ala):undecaprenyl- | Undecaprenylphosphate + UDP-N-acetylmuramoyl-L-alanyl-D-glutamyl-6-carboxy-L-lysyl-D-alanyl- D-alanine ⇌ UMP + Undecaprenyl-diphospho-N-acetylmuramoyl-L-alanyl-D-glutamyl-meso-2-6-diaminopimeloyl-D-alanyl-D-alanine | cytosol | 2.7.8.13 | - | -
UDP-N-acetylglucosamine-N-acetylmuramyl-(pentapeptide)pyrophosphoryl-undecaprenol N-acetylglucosamine transferase | UDP-N-acetylglucosamine + Undecaprenyl-diphospho-N-acetylmuramoyl-L-alanyl-D-glutamyl-meso-2-6-diaminopimeloyl-D-alanyl-D-alanine ⇌ UDP + Undecaprenyl-diphospho-N-acetylmuramoyl--N-acetylglucosamine-L-ala-D-glu-meso-2-6-diaminopimeloyl-D-ala-D-ala | cytosol | 2.4.1.227 | - | -
UDP-N-acetylglucosamine-N-acetylmuramyl-(pentapeptide)pyrophosphoryl-undecaprenol N-acetylglucosamine transferase | UDP-N-acetylglucosamine + MurAc(oyl-L-Ala-D-gamma-Glu-L-Lys-D-Ala-D-Ala)-diphospho- undecaprenol ⇌ UDP + Undecaprenyl-diphospho-N-acetylmuramoyl-(N-acetylglucosamine)-L-alanyl-gamma-D-glutamyl-L-lysyl-D-alanyl-D-alanine | cytosol | 2.4.1.227 | - | -
Undecaprenyl-diphospho-N-acetylmuramoyl-(N-acetylglucosamine)- | ATP + NH3 + Undecaprenyl-diphospho-N-acetylmuramoyl-(N-acetylglucosamine)-L-alanyl-gamma-D-glutamyl-L-lysyl-D-alanyl-D-alanine → ADP + Phosphate + H+ + Undecaprenyl-diphospho-N-acetylmuramoyl-(N-acetylglucosamine)-L-alanyl-D-isoglutaminyl-L-lysyl-D-alanyl-D-alanine | cytosol | 6.3.1.2 | - | -
Undecaprenyl-diphosphate phosphohydrolase | H2O + Bactoprenyl diphosphate → Phosphate + H+ + Undecaprenylphosphate | cytosol | 3.6.1.27 | - | -

Subsystem: Peptidoglycan biosynthesis